# Tas2r140
Organism: Mus musculus (translated from human by orthology)
Identifier: Q7TQA4
Protein name: Taste receptor type 2 member 140

Regulation collected from pathway and interaction resources:
1. Foxp3 (Forkhead box protein P3) regulates transcription of Tas2r140 [HTRIdb; PMID 20554955]